Glutathione biosynthesis in Roseofilum reptotaenium AO1-A

Class: Sulfur metabolism. Proteins placed by automatic annotation (unreviewed entries).

Sub-pathway: glutathione from L-cysteine and L-glutamate
Step 2 of 2: glutathione synthase (EC 6.3.2.3). Genes: gshB (BI308_20700, A0A1L9QLY9)
  gamma-L-glutamyl-L-cysteine + glycine + ATP = glutathione + ADP + phosphate + H(+) [RHEA:13557]
